Organism: Cercocebus atys. Proteins placed by automatic annotation (unreviewed entries).

Sub-pathway: 5-amino-1-(5-phospho-D-ribosyl)imidazole from N(2)-formyl-N(1)-(5-phospho-D-ribosyl)glycinamide
Step 2 of 2: phosphoribosylformylglycinamidine cyclo-ligase (EC 6.3.3.1); phosphoribosylamine--glycine ligase (EC 6.3.4.13); phosphoribosylglycinamide formyltransferase 1 (EC 2.1.2.2). Genes: ENSCATG00000037670.1 (A0A2K5MUP6)
  2-formamido-N(1)-(5-O-phospho-beta-D-ribosyl)acetamidine + ATP = 5-amino-1-(5-phospho-beta-D-ribosyl)imidazole + ADP + phosphate + H(+) [RHEA:23032]
  5-phospho-beta-D-ribosylamine + glycine + ATP = N(1)-(5-phospho-beta-D-ribosyl)glycinamide + ADP + phosphate + H(+) [RHEA:17453]
  N(1)-(5-phospho-beta-D-ribosyl)glycinamide + (6R)-10-formyltetrahydrofolate = N(2)-formyl-N(1)-(5-phospho-beta-D-ribosyl)glycinamide + (6S)-5,6,7,8-tetrahydrofolate + H(+) [RHEA:15053]

Sub-pathway: 5-amino-1-(5-phospho-D-ribosyl)imidazole-4-carboxamide from 5-amino-1-(5-phospho-D-ribosyl)imidazole-4-carboxylate
Step 1 of 2: phosphoribosylaminoimidazolesuccinocarboxamide synthase (EC 6.3.2.6); phosphoribosylaminoimidazole carboxylase (EC 4.1.1.21). Genes: ENSCATG00000036203.1 (A0A2K5MJU6)
  5-amino-1-(5-phospho-D-ribosyl)imidazole-4-carboxylate + L-aspartate + ATP = (2S)-2-[5-amino-1-(5-phospho-beta-D-ribosyl)imidazole-4-carboxamido]succinate + ADP + phosphate + 2 H(+) [RHEA:22628]
  5-amino-1-(5-phospho-D-ribosyl)imidazole-4-carboxylate + H(+) = 5-amino-1-(5-phospho-beta-D-ribosyl)imidazole + CO2 [RHEA:10792]
Step 2 of 2: adenylosuccinate lyase (EC 4.3.2.2). Genes: ENSCATG00000039632.1 (A0A2K5N6Y1)
  N(6)-(1,2-dicarboxyethyl)-AMP = fumarate + AMP [RHEA:16853]
  (2S)-2-[5-amino-1-(5-phospho-beta-D-ribosyl)imidazole-4-carboxamido]succinate = 5-amino-1-(5-phospho-beta-D-ribosyl)imidazole-4-carboxamide + fumarate [RHEA:23920]
Step 2 of 2: adenylosuccinate lyase (EC 4.3.2.2). Genes: ENSCATG00000039632.1 (A0A2K5N6X6)
  (2S)-2-[5-amino-1-(5-phospho-beta-D-ribosyl)imidazole-4-carboxamido]succinate = 5-amino-1-(5-phospho-beta-D-ribosyl)imidazole-4-carboxamide + fumarate [RHEA:23920]
  N(6)-(1,2-dicarboxyethyl)-AMP = fumarate + AMP [RHEA:16853]

Sub-pathway: IMP from 5-formamido-1-(5-phospho-D-ribosyl)imidazole-4-carboxamide
Step 1 of 1: IMP cyclohydrolase (EC 3.5.4.10); phosphoribosylaminoimidazolecarboxamide formyltransferase (EC 2.1.2.3). Genes: ENSCATG00000033414.1 (A0A2K5M289)
  IMP + H2O = 5-formamido-1-(5-phospho-D-ribosyl)imidazole-4-carboxamide [RHEA:18445]
  (6R)-10-formyltetrahydrofolate + 5-amino-1-(5-phospho-beta-D-ribosyl)imidazole-4-carboxamide = 5-formamido-1-(5-phospho-D-ribosyl)imidazole-4-carboxamide + (6S)-5,6,7,8-tetrahydrofolate [RHEA:22192]
  10-formyldihydrofolate + 5-amino-1-(5-phospho-beta-D-ribosyl)imidazole-4-carboxamide = 5-formamido-1-(5-phospho-D-ribosyl)imidazole-4-carboxamide + 7,8-dihydrofolate [RHEA:59144]

Sub-pathway: N(1)-(5-phospho-D-ribosyl)glycinamide from 5-phospho-alpha-D-ribose 1-diphosphate
Step 1 of 2: amidophosphoribosyltransferase (EC 2.4.2.14). Genes: ENSCATG00000000386.1 (A0A2K5KHH7)
  5-phospho-beta-D-ribosylamine + L-glutamate + diphosphate = 5-phospho-alpha-D-ribose 1-diphosphate + L-glutamine + H2O [RHEA:14905]

Not placed at a step:
Other members. Genes: ENSCATG00000044533.1 (A0A2K5P2Y6)

Pathway: IMP biosynthesis via de novo pathway (purine metabolism) in Cercocebus atys.
